A KEGG organism pathway
Organism: Manis javanica (Malayan pangolin) (Eukaryotes > Animals > Mammals > Pholidota)
Derived from the reference map by orthology, which does not show that the pathway is active here.

Interactions and regulation (reference wiring, genes placed by orthology):
Key: -> activation, -| inhibition, => induced expression, =| repressed expression, --- binding, -+- dissociation, ..> indirect effect, -/- lost interaction, ... state change.
Calcitriol --- VDR
VDR => SLC34A1/SLC34A2/108389134 [SLC34A]; S100G; ATP2B4 group (ATP2B4, ATP2B2, ATP2B3, ATP2B1); SLC8A2/SLC8A1/SLC8A3
Calcium cation --- S100G
S100G -+- Calcium cation
Copper --- 108406707 [MT1_2]/108389953 [MT1_2]/118973531 [MT1_2]
108406707 [MT1_2]/108389953 [MT1_2]/118973531 [MT1_2] --- Zinc cation
SLC40A1 --- HEPH/HEPHL1
Fe3+ --- 108405350 [TF]
Copper --- ATOX1

Genes:
SLC34A1 (108406368): sodium-dependent phosphate transport protein 2A isoform X1 [K14683]
SLC34A2 (108408021): sodium-dependent phosphate transport protein 2B [K14683]
108389134: LOW QUALITY PROTEIN: sodium-dependent phosphate transport protein 2B-like [K14683]
VDR (108392456): vitamin D3 receptor isoform X1 [K08539]
TRPM6 (108390801): transient receptor potential cation channel subfamily M member 6 [K04981; EC 2.7.11.1]
TRPM7 (108391298): transient receptor potential cation channel subfamily M member 7 [K04982; EC 2.7.11.1]
SLC8A2 (108398859): sodium/calcium exchanger 2 isoform X1 [K05849]
SLC8A1 (108393952): sodium/calcium exchanger 1 isoform X2 [K05849]
SLC8A3 (108393751): sodium/calcium exchanger 3 isoform X1 [K05849]
ATP2B4 (108409522): plasma membrane calcium-transporting ATPase 4 isoform X1 [K05850; EC 7.2.2.10]
ATP2B2 (108408139): plasma membrane calcium-transporting ATPase 2 isoform X1 [K05850; EC 7.2.2.10]
ATP2B3 (108383479): plasma membrane calcium-transporting ATPase 3 isoform X1 [K05850; EC 7.2.2.10]
ATP2B1 (108398426): plasma membrane calcium-transporting ATPase 1 isoform X1 [K05850; EC 7.2.2.10]
S100G (108399190): protein S100-G [K14734]
SLC26A3 (108398226): chloride anion exchanger isoform X1 [K14078]
SLC26A9 (108385947): solute carrier family 26 member 9 [K14706]
CLCN2 (108395270): chloride channel protein 2 [K05011]
118973516: chloride channel protein 2 isoform X1 [K05011]
SLC9A3 (108386941): sodium/hydrogen exchanger 3 isoform X1 [K12040]
SLC5A1 (108394469): sodium/glucose cotransporter 1 isoform X1 [K14158]
SLC6A19 (108408616): sodium-dependent neutral amino acid transporter B(0)AT1 [K05334]
ATP1A1 (108390973): sodium/potassium-transporting ATPase subunit alpha-1 [K01539; EC 7.2.2.13]
ATP1A3 (108393642): sodium/potassium-transporting ATPase subunit alpha-3 isoform X1 [K01539; EC 7.2.2.13]
108402828: LOW QUALITY PROTEIN: sodium/potassium-transporting ATPase subunit alpha-4-like [K01539; EC 7.2.2.13]
108402834: sodium/potassium-transporting ATPase subunit alpha-2 [K01539; EC 7.2.2.13]
ATP1B2 (108404279): sodium/potassium-transporting ATPase subunit beta-2 isoform X1 [K01540]
ATP1B1 (108399443): sodium/potassium-transporting ATPase subunit beta-1 [K01540]
ATP1B4 (108396363): protein ATP1B4 isoform X1 [K01540]
FXYD2 (108402725): sodium/potassium-transporting ATPase subunit gamma isoform X4 [K01538]
SLC46A1 (108396944): proton-coupled folate transporter isoform X1 [K14613]
HMOX1 (108401565): heme oxygenase 1 [K00510; EC 1.14.14.18]
HMOX2 (108399932): heme oxygenase 2 isoform X1 [K21418; EC 1.14.14.18]
CYBRD1 (108402393): cytochrome b reductase 1 [K08370; EC 7.2.1.3]
SLC11A2 (108401554): natural resistance-associated macrophage protein 2 isoform X1 [K21398]
108400375: LOW QUALITY PROTEIN: ferritin heavy chain-like [K00522; EC 1.16.3.1]
108386047: ferritin heavy chain-like [K00522; EC 1.16.3.1]
108406118: ferritin heavy chain-like [K00522; EC 1.16.3.1]
118967259: ferritin heavy chain-like [K00522; EC 1.16.3.1]
FTL (108400283): ferritin light chain [K13625]
SLC40A1 (108402146): solute carrier family 40 member 1 isoform X2 [K14685]
HEPH (108391595): hephaestin isoform X1 [K14735; EC 1.16.3.1]
HEPHL1 (108395707): ferroxidase HEPHL1 isoform X1 [K14735; EC 1.16.3.1]
108405350: LOW QUALITY PROTEIN: serotransferrin [K14736]
SLC39A4 (108407738): zinc transporter ZIP4 isoform X1 [K14710]
SLC30A1 (108385506): zinc transporter 1 isoform X1 [K14688]
SLC31A1 (108387307): high affinity copper uptake protein 1 isoform X1 [K14686]
STEAP1 (108404824): metalloreductase STEAP1 [K14737; EC 1.16.1.-]
STEAP2 (108404825): metalloreductase STEAP2 [K14738; EC 1.16.1.-]
108406707: metallothionein-1A-like [K14739]
108389953: metallothionein-1E [K14739]
118973531: metallothionein-1-like [K14739]
ATOX1 (108403467): copper transport protein ATOX1 [K07213]
ATP7A (108404796): copper-transporting ATPase 1 isoform X1 [K17686; EC 7.2.2.8]
ATP7B (108405458): copper-transporting ATPase 2 isoform X1 [K17686; EC 7.2.2.8]

Compounds on the reference map, across all species:
Orthophosphate; D-Glucose; Heme; Glycine; Zinc cation; L-Alanine; L-Glutamine; L-Serine; Copper; L-Methionine; Calcium cation; L-Tryptophan; L-Phenylalanine; H+; L-Leucine; D-Galactose; L-Proline; L-Asparagine; L-Valine; L-Threonine; Potassium cation; HCO3-; Magnesium cation; L-Isoleucine; Cl-; Sodium cation; Calcitriol; Fe2+; Fe3+

Name of this pathway: Mineral absorption - Manis javanica (Malayan pangolin)
KEGG pathway mjv04978
Class: Organismal Systems > Digestive system

Minerals are one of the five fundamental groups of nutrients needed to sustain life. Of the minerals, calcium plays innumerable roles in our bodies, serving as a main component of bone as well as an intracellular messenger in muscle contraction/relaxation, neural networks, the immune system, and endocrine/exocrine cells. Iron, copper, and other metals are required for redox reactions (as cofactors) and for oxygen transport and binding (in hemoglobin and myoglobin). Many enzymes require specific metal atoms to complete their catalytic functions. Animal tissues need moderate quantities of some elements (Ca, P, K, Na, Mg, S, and Cl) and trace amounts of others (Mn, Fe, I, Co, Cr, Cu, Zn, and Se). The minerals are absorbed by either passive or active transport systems through the intestinal mucosa, often using specialized transport proteins, such as ferritin for Fe3+ and vitamin D-induced protein for calcium.

Related pathways:
Porphyrin metabolism; Tight junction; Carbohydrate digestion and absorption; Protein digestion and absorption
